Acute myeloid leukemia - Globicephala melas (long-finned pilot whale)
KEGG pathway gmf05221
Organism: Globicephala melas (long-finned pilot whale) (Eukaryotes > Animals > Mammals > Artiodactyla)
Derived from the reference map by orthology, which does not show that the pathway is active here.
Class: Human Diseases > Cancer: specific types

## Interactions and regulation (reference wiring, genes placed by orthology)
Key: -> activation, -| inhibition, => induced expression, =| repressed expression, --- binding, -+- dissociation, ..> indirect effect, -/- lost interaction, ... state change.
KIT -> PIK3CA group (PIK3CA, PIK3CB, PIK3CD, PIK3R1, PIK3R3, PIK3R2); GRB2; STAT3/115843677 [STAT5A]/115843775 [STAT5B]
GRB2 -> SOS2/SOS1/115853210 [SOS]
SOS2/SOS1/115853210 [SOS] -> HRAS/KRAS/NRAS
HRAS/KRAS/NRAS -> PIK3CA group; BRAF/RAF1/ARAF
PIK3CA group is linked to AKT3/AKT2/AKT1 via Phosphatidylinositol-3,4,5-trisphosphate
AKT3/AKT2/AKT1 -> CHUK/IKBKB/IKBKG; MTOR (phosphorylation)
AKT3/AKT2/AKT1 -| BAD (phosphorylation)
CHUK/IKBKB/IKBKG ..> NFKB1/RELA
MTOR -> RPS6KB2/RPS6KB1
MTOR -| EIF4EBP1
BRAF/RAF1/ARAF -> MAP2K1/MAP2K2 (phosphorylation)
MAP2K1/MAP2K2 -> MAPK1/MAPK3 (phosphorylation)
STAT3/115843677 [STAT5A]/115843775 [STAT5B] => PIM1/115843242 [PIM1]; PIM2
FLT3 -> PIK3CA group; GRB2; STAT3/115843677 [STAT5A]/115843775 [STAT5B]
FLT3 -| CEBPA; SPI1
SPI1 -/- CD14; 115861229 [ITGAM]
CEBPA -/- PER2
NRAS -> PIK3CA group; BRAF/RAF1/ARAF
KRAS -> PIK3CA group; BRAF/RAF1/ARAF
RUNX1 -/- CSF1R; MPO; CSF2; IL3
RUNX1/RUNX1T1 -| CEBPA; SPI1
RUNX1/RUNX1T1 => JUP
JUP => CCND1; MYC; PPARD
JUP --- TCF7/TCF7L2/LEF1
SPI1 -/- CSF1R
RARA/PML => CCNA2/CCNA1; JUP; RARA/ZBTB16; MYC
RARA/PML -| SPI1
RARA/PML =| CEBPE; BCL2A1
RARA/ZBTB16 => CCNA2/CCNA1; JUP
RARA/ZBTB16 =| DUSP6

## Genes
PIK3CA (115856680): (RefSeq) phosphatidylinositol 4,5-bisphosphate 3-kinase catalytic subunit alpha isoform [K00922; EC 2.7.1.153]
PIK3CB (115862047): (RefSeq) phosphatidylinositol 4,5-bisphosphate 3-kinase catalytic subunit beta isoform isoform X1 [K00922; EC 2.7.1.153]
PIK3CD (115864996): (RefSeq) phosphatidylinositol 4,5-bisphosphate 3-kinase catalytic subunit delta isoform isoform X1 [K00922; EC 2.7.1.153]
BAD (115840597): Bcl-2-antagonist of cell death [K02158]
BCL2A1 (115864585): hematopoietic Bcl-2-related protein A1 [K02162]
NFKB1 (115846416): nuclear factor NF-kappa-B p105 subunit [K02580]
TCF7 (115860129): transcription factor 7 [K02620]
PER2 (115854946): period circadian protein 2 [K02633]
PIK3R1 (115846155): (RefSeq) phosphatidylinositol 3-kinase regulatory subunit alpha isoform X1 [K02649]
PIK3R3 (115860360): (RefSeq) phosphatidylinositol 3-kinase regulatory subunit gamma isoform X1 [K02649]
PIK3R2 (115865378): (RefSeq) phosphatidylinositol 3-kinase regulatory subunit beta isoform X1 [K02649]
HRAS (115849552): (RefSeq) GTPase HRas isoform X1 [K02833]
SOS2 (115852266): son of sevenless [K03099]
115853210: son of sevenless [K03099]
SOS1 (115854101): son of sevenless [K03099]
GRB2 (115842619): (RefSeq) growth factor receptor-bound protein 2 isoform X1 [K04364]
BRAF (115851757): B-Raf proto-oncogene serine/threonine-protein kinase [K04365; EC 2.7.11.1]
RAF1 (115844121): RAF proto-oncogene serine/threonine-protein kinase [K04366; EC 2.7.11.1]
MAP2K1 (115862891): mitogen-activated protein kinase kinase 1 [K04368; EC 2.7.12.2]
MAP2K2 (115865036): mitogen-activated protein kinase kinase 2 [K04369; EC 2.7.12.2]
MAPK1 (115841907): mitogen-activated protein kinase 1/3 [K04371; EC 2.7.11.24]
MAPK3 (115861165): mitogen-activated protein kinase 1/3 [K04371; EC 2.7.11.24]
MYC (115863233): Myc proto-oncogene protein [K04377]
CD14 (115860034): monocyte differentiation antigen CD14 [K04391]
AKT3 (115859512): RAC serine/threonine-protein kinase [K04456; EC 2.7.11.1]
AKT2 (115862431): RAC serine/threonine-protein kinase [K04456; EC 2.7.11.1]
AKT1 (115867161): RAC serine/threonine-protein kinase [K04456; EC 2.7.11.1]
CHUK (115857890): inhibitor of nuclear factor kappa-B kinase subunit alpha [K04467; EC 2.7.11.10]
TCF7L2 (115844969): transcription factor 7-like 2 [K04491]
LEF1 (115857233): lymphoid enhancer-binding factor 1 [K04492]
CCND1 (115840411): G1/S-specific cyclin-D1 [K04503]
PPARD (115860794): peroxisome proliferator-activated receptor delta [K04504]
RPS6KB2 (115840455): ribosomal protein S6 kinase beta [K04688; EC 2.7.11.1]
RPS6KB1 (115866357): ribosomal protein S6 kinase beta [K04688; EC 2.7.11.1]
STAT3 (115843678): signal transducer and activator of transcription 3 [K04692]
115843242: proto-oncogene serine/threonine-protein kinase Pim-1 [K04702; EC 2.7.11.1]
PIM1 (115860750): proto-oncogene serine/threonine-protein kinase Pim-1 [K04702; EC 2.7.11.1]
RELA (115840531): transcription factor p65 [K04735]
IL3 (115860003): (RefSeq) interleukin-3 [K04736]
CSF1R (115840753): macrophage colony-stimulating factor 1 receptor [K05090; EC 2.7.10.1]
KIT (115865639): proto-oncogene tyrosine-protein kinase Kit [K05091; EC 2.7.10.1]
FLT3 (115866761): fms-related tyrosine kinase 3 [K05092; EC 2.7.10.1]
CSF2 (115860165): (RefSeq) granulocyte-macrophage colony-stimulating factor [K05427]
115861229: integrin alpha-M isoform X1 [K06461]
CCNA2 (115857154): cyclin-A [K06627]
CCNA1 (115866708): cyclin-A [K06627]
MTOR (115864626): (RefSeq) serine/threonine-protein kinase mTOR [K07203; EC 2.7.11.1]
EIF4EBP1 (115840421): eukaryotic translation initiation factor 4E binding protein 1 [K07205]
IKBKB (115840814): inhibitor of nuclear factor kappa-B kinase subunit beta [K07209; EC 2.7.11.10]
IKBKG (115850280): inhibitor of nuclear factor kappa-B kinase subunit gamma [K07210]
KRAS (115839163): (RefSeq) GTPase KRas isoform X2 [K07827]
NRAS (115859783): (RefSeq) GTPase NRas [K07828]
RUNX1 (115865799): runt-related transcription factor 1 [K08367]
RARA (115843806): retinoic acid receptor alpha [K08527]
PIM2 (115847137): proto-oncogene serine/threonine-protein kinase Pim-2 [K08806; EC 2.7.11.1]
ARAF (115848988): A-Raf proto-oncogene serine/threonine-protein kinase [K08845; EC 2.7.11.1]
CEBPA (115862515): CCAAT/enhancer binding protein (C/EBP), alpha [K09055]
SPI1 (115857468): transcription factor PU.1 [K09438]
CEBPE (115852121): CCAAT/enhancer binding protein (C/EBP), epsilon [K10051]
RUNX1T1 (115856524): CBFA2/RNUX1 translocation partner 1 [K10053]
PML (115862814): E3 SUMO-protein ligase PML [K10054; EC 2.3.2.-]
ZBTB16 (115842462): zinc finger and BTB domain-containing protein 16 [K10055]
JUP (115843561): junction plakoglobin [K10056]
MPO (115866292): myeloperoxidase [K10789; EC 1.11.2.2]
115843677: signal transducer and activator of transcription 5A [K11223]
115843775: signal transducer and activator of transcription 5B [K11224]
DUSP6 (115853049): dual specificity protein phosphatase 6 [K21946; EC 3.1.3.16, 3.1.3.48]
